L-homocysteine biosynthesis in Formosa agariphila KMM 3901

Class: Amino-acid biosynthesis. Proteins placed by automatic annotation (unreviewed entries).

Sub-pathway: L-homocysteine from S-adenosyl-L-homocysteine
Step 1 of 1: adenosylhomocysteinase (EC 3.13.2.1). Genes: ahcY (BN863_32280, T2KQD5)
  S-adenosyl-L-homocysteine + H2O = L-homocysteine + adenosine [RHEA:21708]
